XMP biosynthesis via de novo pathway in Kangiella koreensis DSM 16069

Class: Purine metabolism. Proteins placed by automatic annotation (unreviewed entries).

Sub-pathway: XMP from IMP
Step 1 of 1: IMP dehydrogenase (EC 1.1.1.205). Genes: guaB (Kkor_1831, C7R5R9)
  IMP + NAD(+) + H2O = XMP + NADH + H(+) [RHEA:11708]
